Organism: Penicillium digitatum PHI26. Proteins placed by automatic annotation (unreviewed entries).

Other members. Genes: PDIG_69540 (K9FG29), PDIG_12650 (K9G9Z2)

Pathway: protein neddylation (protein modification) in Penicillium digitatum PHI26.
